MapMan bin: Lipid metabolism > lipid degradation > phospholipase activities > phospholipase D activities > phospholipase D (PLD-alpha)
Species: Phyllostachys edulis
Database: MapMan bin assignment (PLAZA 5.0)
Identifier: 5.7.2.4.1
Parent bin: Lipid metabolism > lipid degradation > phospholipase activities > phospholipase D activities

Genes assigned to this bin (9):
PH02Gene26799, PH02Gene20770, PH02Gene27931, PH02Gene13930, PH02Gene26800, PH02Gene13931, PH02Gene25270, PH02Gene10648, PH02Gene27382
